L-threonine biosynthesis in Afipia carboxidovorans OM5

Class: Amino-acid biosynthesis. Proteins placed by automatic annotation (unreviewed entries).

Sub-pathway: L-threonine from L-aspartate
Step 1 of 5: aspartate kinase (EC 2.7.2.4). Genes: OCA5_c04150 (B6JA03)
  L-aspartate + ATP = 4-phospho-L-aspartate + ADP [RHEA:23776]
Step 2 of 5: aspartate-semialdehyde dehydrogenase (EC 1.2.1.11). Genes: asd (OCA5_c02410, B6JAR5)
  L-aspartate 4-semialdehyde + phosphate + NADP(+) = 4-phospho-L-aspartate + NADPH + H(+) [RHEA:24284]
Step 5 of 5: threonine synthase (EC 4.2.3.1). Genes: thrC (OCA5_c32570, B6JDC3)
  O-phospho-L-homoserine + H2O = L-threonine + phosphate [RHEA:10840]

Not placed at a step:
Other members. Genes: hom (OCA5_c20100, B6JHH0)
